UDP-alpha-D-glucuronate biosynthesis in Adineta steineri

Class: Nucleotide-sugar biosynthesis. Proteins placed by automatic annotation (unreviewed entries).

Sub-pathway: UDP-alpha-D-glucuronate from UDP-alpha-D-glucose
Step 1 of 1: UDP-glucose 6-dehydrogenase (EC 1.1.1.22). Genes: QVE165_LOCUS27451 (A0A813N879), QVE165_LOCUS27419 (A0A814YKG1)
  UDP-alpha-D-glucose + 2 NAD(+) + H2O = UDP-alpha-D-glucuronate + 2 NADH + 3 H(+) [RHEA:23596]
